Organism: Marisediminitalea lipolytica. Proteins placed by automatic annotation (unreviewed entries).

Member: aconitate hydratase (EC 4.2.1.3); 2-methylisocitrate dehydratase (EC 4.2.1.99). Genes: BFC17_19425 (A0A1E8FCW7)
  citrate = D-threo-isocitrate [RHEA:10336]
  (2S,3R)-3-hydroxybutane-1,2,3-tricarboxylate = 2-methyl-cis-aconitate + H2O [RHEA:17941]
Member: methylisocitrate lyase (EC 4.1.3.30). Genes: prpB (BFC17_06085, A0A1E8FAT3)
  (2S,3R)-3-hydroxybutane-1,2,3-tricarboxylate = pyruvate + succinate [RHEA:16809]

Pathway: propanoate degradation (organic acid metabolism) in Marisediminitalea lipolytica.
